Glycerophospholipid metabolism in Clavibacter michiganensis subsp. michiganensis NCPPB 382

Class: Membrane lipid metabolism. Proteins placed by automatic annotation (unreviewed entries).

Member: glycerol-3-phosphate dehydrogenase [NAD(P)(+)] (EC 1.1.1.94); glycerol-3-phosphate dehydrogenase (NAD(+)) (EC 1.1.1.8). Genes: gpsA (CMM_1345, A5CQN6)
  sn-glycerol 3-phosphate + NAD(+) = dihydroxyacetone phosphate + NADH + H(+) [RHEA:11092]
  sn-glycerol 3-phosphate + NADP(+) = dihydroxyacetone phosphate + NADPH + H(+) [RHEA:11096]
